Organism: Dickeya fangzhongdai. Proteins placed by automatic annotation (unreviewed entries).

Member: diguanylate cyclase (EC 2.7.7.65). Genes: CVE23_11605 (A0A2K8QM56)
  2 GTP = 3',3'-c-di-GMP + 2 diphosphate [RHEA:24898]

Pathway: 3',5'-cyclic di-GMP biosynthesis (purine metabolism) in Dickeya fangzhongdai.
